Tyrosine metabolism in Pararhizobium polonicum F5 1
Subsystem of EMBL GEMs Pararhizobium polonicum F5 1, a genome-scale metabolic model of Pararhizobium polonicum F5 1. It holds 6 reactions and 6 genes.
The model file names no subsystems; reactions are grouped by the subsystem or pathway that their identifiers have in BiGG, VMH, KEGG or MetaCyc, so a group may be only a fragment of its pathway.

- 3-(4-Hydroxyphenyl)pyruvate + O2 => CO2 + Homogentisate in the cytosol. 4 Hydroxyphenylpyruvateoxygen oxidoreductase (EC 1.13.11.27), encoded by WP_068954386.1.
- O2 + Homogentisate => H+ + 4 Maleylacetoacetate in the cytosol. Homogentisateoxygen 1 2 oxidoreductase  decyclizing (EC 1.13.11.5), encoded by WP_068954383.1.
- 4 Maleylacetoacetate => 4 Fumarylacetoacetate in the cytosol. Maleylacetoacetate isomerase (EC 5.2.1.2), encoded by WP_068950731.1.
- H2O + 4 Fumarylacetoacetate => Acetoacetate + Fumarate + H+ in the cytosol. Fumarylacetoacetase (EC 3.7.1.2), no gene assigned.
- 5-Carboxymethyl-2-hydroxymuconate => 5-Carboxy-2-oxohept-3-enedioate in the cytosol. 5 carboxymethyl 2 hydroxymuconate delta isomerase (EC 5.3.3.10), no gene assigned.
- 2-Hydroxyhepta-2-4-dienedioate <=> 2-Oxohept-3-ene-1,7-dioate in the cytosol. 2-hydroxyhepta-2,4-diene-1,7-dioate isomerase, encoded by WP_068954841.1 or WP_068956113.1 or WP_068958899.1.